Pathway: Protein export - Mycoplasma tauri
KEGG pathway mtau03060
Organism: Mycoplasma tauri (Prokaryotes > Bacteria > Mycoplasmatota > Mycoplasma)
Projected from a reference pathway through KEGG orthologs, so not all of it need apply to this organism.
Only part of this genome's gene assignments is listed here.
Class: Genetic Information Processing > Folding, sorting and degradation

## Genes
  ffs (JS510_03290): signal recognition particle 4.5S RNA [K01983]
  secA (JS510_01830): preprotein translocase subunit SecA [K03070; EC 7.4.2.8]
  secE (JS510_00175): preprotein translocase subunit SecE [K03073]
  secG (JS510_02205): preprotein translocase subunit SecG [K03075]
  secY (JS510_01055): preprotein translocase subunit SecY [K03076]
  ffh (JS510_02595): signal recognition particle subunit SRP54 [K03106; EC 3.6.5.4]
  ftsY (JS510_01335): fused signal recognition particle receptor [K03110]
  yidC (JS510_00085): YidC/Oxa1 family membrane protein insertase [K03217]
